Pentose phosphate pathway in Neurospora crassa OR74A

Class: Carbohydrate degradation. Proteins placed by automatic annotation (unreviewed entries).

Sub-pathway: D-ribose 5-phosphate from D-ribulose 5-phosphate (non-oxidative stage)
Step 1 of 1: ribose-5-phosphate isomerase (EC 5.3.1.6). Genes: ppm-3 (NCU07608, V5ILU5)
  aldehydo-D-ribose 5-phosphate = D-ribulose 5-phosphate [RHEA:14657]

Sub-pathway: D-glyceraldehyde 3-phosphate and beta-D-fructose 6-phosphate from D-ribose 5-phosphate and D-xylulose 5-phosphate (non-oxidative stage)
Step 2 of 3: transaldolase (EC 2.2.1.2). Genes: NCU06142 (Q7S5E6), NCU02136 (Q7SE40)
  D-sedoheptulose 7-phosphate + D-glyceraldehyde 3-phosphate = D-erythrose 4-phosphate + beta-D-fructose 6-phosphate [RHEA:17053]

Sub-pathway: D-ribulose 5-phosphate from D-glucose 6-phosphate (oxidative stage)
Step 1 of 3: glucose-6-phosphate dehydrogenase (NADP(+)) (EC 1.1.1.49); glucose-6-phosphate dehydrogenase [NAD(P)(+)] (EC 1.1.1.363). Genes: NCU09111 (Q7RV86)
  D-glucose 6-phosphate + NADP(+) = 6-phospho-D-glucono-1,5-lactone + NADPH + H(+) [RHEA:15841]
Step 2 of 3: 6-phosphogluconolactonase (EC 3.1.1.31). Genes: ppm-1 (NCU00087, Q7RYP0)
  6-phospho-D-glucono-1,5-lactone + H2O = 6-phospho-D-gluconate + H(+) [RHEA:12556]
Step 3 of 3: phosphogluconate dehydrogenase (NADP(+)-dependent, decarboxylating) (EC 1.1.1.44). Genes: NCU00837 (Q7SCJ4), ppm-2 (NCU03100, Q7SFZ4)
  6-phospho-D-gluconate + NADP(+) = D-ribulose 5-phosphate + CO2 + NADPH [RHEA:10116]

Sub-pathway: D-xylulose 5-phosphate from D-ribulose 5-phosphate (non-oxidative stage)
Step 1 of 1: ribulose-phosphate 3-epimerase (EC 5.1.3.1). Genes: NCU00519 (Q7SCL8)
  D-ribulose 5-phosphate = D-xylulose 5-phosphate [RHEA:13677]
